Organism: Antarcticibacterium arcticum. Proteins placed by automatic annotation (unreviewed entries).

Member: 3-hydroxyacyl-CoA dehydrogenase (EC 1.1.1.35). Genes: FK178_05870 (A0A5B8YJI7)
  a (3S)-3-hydroxyacyl-CoA + NAD(+) = a 3-oxoacyl-CoA + NADH + H(+) [RHEA:22432]

Pathway: fatty acid beta-oxidation (lipid metabolism) in Antarcticibacterium arcticum.
